Pathway: Fluorobenzoate degradation - Pectobacterium aroidearum
KEGG pathway pari00364
Organism: Pectobacterium aroidearum (Prokaryotes > Bacteria > Enterobacteria > Pectobacterium)
Projected from a reference pathway through KEGG orthologs, so not all of it need apply to this organism.
Class: Metabolism > Xenobiotics biodegradation and metabolism

[Reactions]
* 5-Fluoromuconolactone => 2-Maleylacetate. 5-Fluoromuconolactone + H2O <=> 2-Maleylacetate + Hydrofluoric acid (R08120, EC 3.1.1.45). Catalysed by carboxymethylenebutenolidase: I2D83_21085.
* 4-Fluoromuconolactone => 2-Maleylacetate. 4-Fluoromuconolactone + H2O <=> 2-Maleylacetate + Hydrofluoric acid (R08121, EC 3.1.1.45). Catalysed by carboxymethylenebutenolidase: I2D83_21085.
